Organism: Rosa chinensis
Source: RchinensisCyc enzyme list, placed on PMN pathways by enzyme name (computationally predicted pathway/genome database)

Reactions in order:
1. H+ + phosphocholine + CTP => CDP-choline + diphosphate (EC 2.7.7.15)
   enzyme: CTP:phosphocholine cytidylyltransferase, encoded by RcHm_v2.0_Chr5g0020751, RcHm_v2.0_Chr3g0475161, RcHm_v2.0_Chr1g0346781, RcHm_v2.0_Chr1g0358911, RcHm_v2.0_Chr2g0103211, RcHm_v2.0_Chr2g0153491, RcHm_v2.0_Chr4g0420211, RcHm_v2.0_Chr1g0367521
2. a 1,2-diacyl-sn-glycerol + CDP-choline => a phosphatidylcholine + CMP + H+ (EC 2.7.8.2)
   enzyme: diacylglycerol cholinephosphotransferase, encoded by RcHm_v2.0_Chr2g0135261, RcHm_v2.0_Chr4g0436691
3. a phosphatidylcholine + H2O => a phosphatidate + choline + H+ (EC 3.1.4.4)
   enzyme: phosphatidylcholine cholineesterase, encoded by RcHm_v2.0_Chr3g0456481, RcHm_v2.0_Chr7g0221001, RcHm_v2.0_Chr7g0221011, RcHm_v2.0_Chr2g0088301, RcHm_v2.0_Chr1g0313111, RcHm_v2.0_Chr6g0298001, RcHm_v2.0_Chr6g0299421, RcHm_v2.0_Chr2g0135901, RcHm_v2.0_Chr6g0303711, RcHm_v2.0_Chr1g0351791, RcHm_v2.0_Chr2g0142831, RcHm_v2.0_Chr2g0098271, RcHm_v2.0_Chr4g0423621, RcHm_v2.0_Chr7g0199651, RcHm_v2.0_Chr7g0199691, RcHm_v2.0_Chr7g0199711, RcHm_v2.0_Chr7g0199731

Genes (27): RcHm_v2.0_Chr5g0020751, RcHm_v2.0_Chr3g0475161, RcHm_v2.0_Chr1g0346781, RcHm_v2.0_Chr1g0358911, RcHm_v2.0_Chr2g0103211, RcHm_v2.0_Chr2g0153491, RcHm_v2.0_Chr4g0420211, RcHm_v2.0_Chr1g0367521, RcHm_v2.0_Chr2g0135261, RcHm_v2.0_Chr4g0436691, RcHm_v2.0_Chr3g0456481, RcHm_v2.0_Chr7g0221001, RcHm_v2.0_Chr7g0221011, RcHm_v2.0_Chr2g0088301, RcHm_v2.0_Chr1g0313111, RcHm_v2.0_Chr6g0298001, RcHm_v2.0_Chr6g0299421, RcHm_v2.0_Chr2g0135901, RcHm_v2.0_Chr6g0303711, RcHm_v2.0_Chr1g0351791, RcHm_v2.0_Chr2g0142831, RcHm_v2.0_Chr2g0098271, RcHm_v2.0_Chr4g0423621, RcHm_v2.0_Chr7g0199651, RcHm_v2.0_Chr7g0199691, RcHm_v2.0_Chr7g0199711, RcHm_v2.0_Chr7g0199731

Pathway name: choline biosynthesis III

Identifier: PWY-3561
Pathway class: Choline Biosynthesis
Part of: superpathway of choline biosynthesis
Evidence in the reference record: computational

Summary (from the reference record of this pathway):
General information: Choline is a fundamental metabolite in plants because of its contribution to the synthesis of the membrane phospholipid phosphatidylcholine, which accounts for 40 to 60% of lipids in non-plastid plant membranes [PMID 12215503]. Choline is also a precursor for the formation of glycine betaine (glycine betaine biosynthesis III (plants)) in certain plants such as spinach, where this osmoprotectant is accumulated and confers also tolerance to salinity, drought, and other environmental stresses. In addition choline has been recognized as an essential nutrient for humans [PMID 11481443]. The choline biosynthetic pathway enables plants to decouple choline synthesis from lipid metabolism (Kennedy pathway - diacylglycerol and triacylglycerol biosynthesis) and provides them with the metabolic flexibility to adapt to environmental conditions where large and variable amounts of choline are beneficial for survival [PMID 11461929]. Pathway information: The first step in choline biosynthesis is the direct decarboxylation of serine to ethanolamine [PMID 11461929], which is catalyzed by a serine decarboxylase unique to plants [PMID 14634155]. Ethanolamine is widely recognized as the entrance compound to choline biosynthesis. The pathway variant displayed (nucleotide pathway) represents the biosynthetic route as found in diverse plant families. The synthesis of choline from ethanolamine may take place at three parallel pathways, where three consecutive N-methylation steps are carried out either on free-bases, phospho-bases [PMID 10799484], phosphatidyl-bases [PMID 11481443] or a mixture of the latter. The synthesis of intermediates on both the phospho-base and phosphatidyl-base level includes the nucleotide pathway via CDP-phosphoaminoalcohol and the methylation pathway. However, it has been pointed out that the synthesis of phosphatidylethanolamine and phosphatidylcholine is characterized by a high degree of interaction and furcation on the various levels of arising intermediates. Consequently, it has been assumed that the reactions embedded in the nucleotide and methylation pathways may be two characteristics of one overall phosphoaminoalcohol pathway for the formation of phosphatidylcholine in plants. The release of choline from the different pathway levels is also species-specific. Phosphocholine can either be directly dephosphorylated to release choline as observed in spinach [PMID 12232019] or incorporated into phosphatidylcholine with the subsequent release of choline, as in tobacco [PMID 10806254]. The latter reaction has been shown to be specifically catalyzed by phospholipase D (phospholipases) in castor bean [PMID 8051126]. Although a well-defined physiological role of phospholipase D (PLD) still await further research, progress has been made to assign some members of the heterogeneous family of PLD's to distinct cellular functions. The remaining enzymes involved in this pathway, phosphoaminoalcohol cytidylyltransferase and CDP-aminoalcohol phosphotransferase, cover a broader spectrum of substrates. This may be beneficial to process the heterogeneous mixture of possible substrates but it also indicates that the pathway flux is probably controlled more upstream.
